L-histidine degradation into L-glutamate in Pandoraea thiooxydans

Class: Amino-acid degradation. Proteins placed by automatic annotation (unreviewed entries).

Sub-pathway: N-formimidoyl-L-glutamate from L-histidine
Step 1 of 3: histidine ammonia-lyase (EC 4.3.1.3). Genes: hutH (ABW99_06720, A0A0G3ETF9)
  L-histidine = trans-urocanate + NH4(+) [RHEA:21232]
Step 2 of 3: urocanate hydratase (EC 4.2.1.49). Genes: hutU (ABW99_06725, A0A0G3ERN2)
  4-imidazolone-5-propanoate = trans-urocanate + H2O [RHEA:13101]

Sub-pathway: L-glutamate from N-formimidoyl-L-glutamate (hydrolase route)
Step 1 of 1: formimidoylglutamase (EC 3.5.3.8). Genes: hutG (ABW99_11485, A0A0G3EVH0)
  N-formimidoyl-L-glutamate + H2O = formamide + L-glutamate [RHEA:22492]
